# Inflammatory mediator regulation of TRP channels - Ovis aries (sheep)
KEGG pathway oas04750
Organism: Ovis aries (sheep) (Eukaryotes > Animals > Mammals > Artiodactyla)
Projected from a reference pathway through KEGG orthologs, so not all of it need apply to this organism.
Class: Organismal Systems > Sensory system

The TRP channels that exhibit a unique response to temperature have been given the name thermo-TRPs. Among all thermo- TRP channels, TRPV1-4, TRPM8, and TRPA1 are expressed in subsets of nociceptive dorsal root ganglion (DRG) neuron cell bodies including their peripheral and central projections. These channels can be modulated indirectly by inflammatory mediators such as PGE2, bradykinin, ATP, NGF, and proinflammatory cytokines that are generated during tissue injury. While the noxious heat receptor TRPV1 is sensitized (that is, their excitability can be increased) by post-translational modifications upon activation of G-protein coupled receptors (GPCRs) or tyrosine kinase receptors, the receptors for inflammatory mediators, the same action appears to mainly desensitize TRPM8, the main somatic innocuous cold sensor. This aforementioned sensitization could allow the receptor to become active at body temperature, so it not only contributes toward thermal hypersensitivity but also is possibly a substrate for ongoing persistent pain.

[Interactions and regulation (reference wiring, genes placed by orthology)]
- Prostaglandin E2 activates PTGER2/PTGER4.
- PTGER2/PTGER4 activates GNAS/101102411 [GNAS].
- GNAS/101102411 [GNAS] activates ADCY1 group (ADCY1, ADCY2, ADCY3, ADCY4, ADCY5, ADCY6, ADCY7, ADCY8, ADCY9).
- ADCY1 group activates 3',5'-Cyclic AMP.
- 3',5'-Cyclic AMP activates PRKACB/PRKACA.
- PRKACB/PRKACA activates TRPV1 by phosphorylation.
- PRKACB/PRKACA indirectly activates TRPV4.
- PRKACB/PRKACA indirectly inhibits TRPM8.
- Serotonin activates HTR2B/HTR2C/HTR2A.
- HTR2B/HTR2C/HTR2A activates GNAQ.
- GNAQ activates PLA2G4A group (PLA2G4A, PLA2G4B, PLA2G4E, PLA2G4D, PLA2G4F, PLA2G6) and PLCB1 group (PLCB1, PLCB4, PLCB2, PLCB3).
- PLA2G4A group activates Arachidonate.
- PLCB1 group activates D-myo-Inositol 1,4,5-trisphosphate and Diacylglycerol.
- D-myo-Inositol 1,4,5-trisphosphate activates ITPR1/ITPR2/ITPR3.
- Diacylglycerol activates PRKCE.
- PRKCE activates PPP1CC/PPP1CA/PPP1CB and TRPV1.
- PRKCE activates TRPA1 by phosphorylation.
- PPP1CC/PPP1CA/PPP1CB inhibits TRPM8 by dephosphorylation.
- KNG1 activates BDKRB1/BDKRB2.
- BDKRB1/BDKRB2 activates GNAQ.
- PLA2G4A group activates Arachidonate/(5Z,7E,9E,14Z,17Z)-Icosapentaenoate and Lysophospholipid.
- Arachidonate/(5Z,7E,9E,14Z,17Z)-Icosapentaenoate inhibits TRPM8.
- Lysophospholipid activates TRPM8.
- 5,6-EET/8,9-EET activates TRPV4.
- F2RL1 activates GNAQ.
- Diacylglycerol activates PRKCA group (PRKCA, PRKCB, PRKCG, PRKCD, PRKCE, PRKCH, PRKCQ).
- PRKCA group activates TRPV4 by phosphorylation.
- Histamine activates HRH1.
- HRH1 activates GNAQ.
- ATP activates P2RY2.
- P2RY2 activates GNAQ.
- Calcium cation activates PRKCE and TRPA1.
- 12(S)-HPETE activates TRPV1.
- H+ activates TRPV1 and ASIC1 group (ASIC1, ASIC3, ASIC4, ASIC5, 101120341 [ASIC2]).
- Calcium cation activates TRPV1 and CALML4 group (CALML4, CALM1, CALM3, CALML6, CALM2, 101105840 [CALM], 105614854 [CALM], 121820456 [CALM]).
- CALML4 group activates CAMK2G group (CAMK2G, CAMK2D, CAMK2B, CAMK2A).
- CAMK2G group activates TRPV1 by phosphorylation.
- Capsaicin activates TRPV1.
- 12(S)-HPETE/15(S)-HPETE/5(S)-HETE activates TRPV1.
- Phorbol activates TRPV4.
- IL1B activates IL1R1/IL1RAP.
- IL1R1/IL1RAP indirectly activates MAP2K3/MAP2K6.
- MAP2K3/MAP2K6 activates MAPK13 group (MAPK13, MAPK14, MAPK12, MAPK11, MAPK8, MAPK10, MAPK9).
- MAPK13 group indirectly activates TRPV1.
- Resiniferatoxin activates TRPV1.
- N-Arachidonyldopamine activates TRPV1.
- Anandamide activates TRPV1.
- Ethanol activates TRPV1.
- IGF1 activates TRPV2.
- (-)-Menthol activates TRPM8.
- Icilin activates TRPM8.
- 1,8-Cineole activates TRPM8.
- Cinnamaldehyde activates TRPA1.
- Allyl isothiocyanate activates TRPA1.
- Allicin activates TRPA1.
- NGF activates NTRK1.
- NTRK1 activates PLCG1/PLCG2 and PIK3CB group (PIK3CB, PIK3CA, PIK3CD, PIK3R2, PIK3R1, PIK3R3).
- PIK3CB group activates PRKCD.
- PRKCD activates SRC.
- SRC activates TRPV1 by phosphorylation.
- TRPV1 indirectly activates TRPV1.
- PLCG1/PLCG2 activates Diacylglycerol and D-myo-Inositol 1,4,5-trisphosphate.
- PRKCE activates TRPV1 by phosphorylation.
- (+)-Camphor/(-)-Camphor activates TRPV3.
- 2-Aminoethyl diphenylborinate activates TRPV3.
- Icilin activates TRPA1.

[Genes]
- 101113251: polyunsaturated fatty acid (12S)/(13S)-lipoxygenase, epidermal-type-like [K00458; EC 1.13.11.31]
- ALOX12 (101113685): polyunsaturated fatty acid lipoxygenase ALOX12 isoform X3 [K00458; EC 1.13.11.31]
- PIK3CB (101109759): phosphatidylinositol 4,5-bisphosphate 3-kinase catalytic subunit beta isoform [K00922; EC 2.7.1.153]
- PIK3CA (101110015): phosphatidylinositol 4,5-bisphosphate 3-kinase catalytic subunit alpha isoform [K00922; EC 2.7.1.153]
- PIK3CD (101117348): phosphatidylinositol 4,5-bisphosphate 3-kinase catalytic subunit delta isoform isoform X3 [K00922; EC 2.7.1.153]
- PLCG1 (101103341): 1-phosphatidylinositol 4,5-bisphosphate phosphodiesterase gamma-1 isoform X1 [K01116; EC 3.1.4.11]
- CALML4 (100037684): calmodulin-like protein 4 isoform X1 [K02183]
- 101105840: calmodulin [K02183]
- CALM1 (101115216): calmodulin-1 isoform X2 [K02183]
- CALM3 (101116338): calmodulin-3 [K02183]
- CALML6 (101123572): LOW QUALITY PROTEIN: calmodulin-like protein 6 [K02183]
- 105614854: calmodulin-alpha [K02183]
- 121820456: calmodulin-1-like [K02183]
- CALM2 (443230): calmodulin [K02183]
- NGF (101104540): beta-nerve growth factor [K02582]
- PIK3R2 (101111546): phosphatidylinositol 3-kinase regulatory subunit beta isoform X2 [K02649]
- PIK3R1 (101121455): phosphatidylinositol 3-kinase regulatory subunit alpha isoform X3 [K02649]
- PIK3R3 (101123247): phosphatidylinositol 3-kinase regulatory subunit gamma isoform X1 [K02649]
- PRKCA (101110074): protein kinase C alpha type isoform X1 [K02677; EC 2.7.11.13]
- NTRK1 (101109763): high affinity nerve growth factor receptor [K03176; EC 2.7.10.1]
- KNG1 (101112781): kininogen-1 isoform X1 [K03898]
- BDKRB1 (106991729): B1 bradykinin receptor [K03915]
- BDKRB2 (101120781): B2 bradykinin receptor [K03916]
- HRH1 (101121717): histamine H1 receptor [K04149]
- HTR2B (101106827): 5-hydroxytryptamine receptor 2B isoform X2 [K04157]
- HTR2C (101108550): LOW QUALITY PROTEIN: 5-hydroxytryptamine receptor 2C [K04157]
- HTR2A (443018): 5-hydroxytryptamine receptor 2A [K04157]
- F2RL1 (101106266): coagulation factor II (thrombin) receptor-like 1 [K04234]
- PTGER2 (443013): prostaglandin E2 receptor EP2 subtype [K04259]
- PTGER4 (101104343): prostaglandin E receptor 4 [K04261]
- P2RY2 (106991621): P2Y purinoceptor 2 [K04269]
- PRKACB (101108785): cAMP-dependent protein kinase catalytic subunit beta isoform X1 [K04345; EC 2.7.11.11]
- PRKACA (443094): cAMP-dependent protein kinase catalytic subunit alpha [K04345; EC 2.7.11.11]
- IL1R1 (101103054): interleukin-1 receptor type 1 isoform X1 [K04386]
- MAP2K3 (101122959): dual specificity mitogen-activated protein kinase kinase 3 [K04432; EC 2.7.12.2]
- MAP2K6 (101115047): dual specificity mitogen-activated protein kinase kinase 6 isoform X1 [K04433; EC 2.7.12.2]
- MAPK8 (101116201): mitogen-activated protein kinase 8 isoform X1 [K04440; EC 2.7.11.24]
- MAPK10 (101120665): mitogen-activated protein kinase 10 isoform X2 [K04440; EC 2.7.11.24]
- MAPK9 (101120826): mitogen-activated protein kinase 9 isoform X1 [K04440; EC 2.7.11.24]
- MAPK13 (100194428): mitogen-activated protein kinase 13 [K04441; EC 2.7.11.24]
- MAPK14 (100217411): mitogen-activated protein kinase 14 [K04441; EC 2.7.11.24]
- MAPK12 (101115956): mitogen-activated protein kinase 12 isoform X1 [K04441; EC 2.7.11.24]
- MAPK11 (101116223): mitogen-activated protein kinase 11 isoform X2 [K04441; EC 2.7.11.24]
- CAMK2G (101108884): calcium/calmodulin-dependent protein kinase type II subunit gamma isoform X10 [K04515; EC 2.7.11.17]
- CAMK2D (101113850): calcium/calmodulin-dependent protein kinase type II subunit delta isoform X4 [K04515; EC 2.7.11.17]
- CAMK2B (101118870): calcium/calmodulin-dependent protein kinase type II subunit beta isoform X1 [K04515; EC 2.7.11.17]
- CAMK2A (443453): calcium/calmodulin-dependent protein kinase type II subunit alpha isoform X1 [K04515; EC 2.7.11.17]
- IL1B (443539): interleukin-1 beta precursor [K04519]
- 101102411: neuroendocrine secretory protein 55 [K04632]
- GNAS (101115640): guanine nucleotide-binding protein G(s) subunit alpha isoforms short isoform X5 [K04632]
- GNAQ (101112295): guanine nucleotide-binding protein G(q) subunit alpha [K04634]
- IL1RAP (101108354): interleukin-1 receptor accessory protein isoform X3 [K04723]
- 101120341: acid-sensing ion channel 2 [K04828]
- ASIC1 (101120562): acid-sensing ion channel 1 isoform X3 [K04829]
- ASIC3 (101113062): acid-sensing ion channel 3 [K04830]
- ASIC4 (101113830): acid-sensing ion channel 4 [K04831]
- ASIC5 (101113103): acid-sensing ion channel 5 [K04832]
- ITPR1 (101108864): inositol 1,4,5-trisphosphate receptor type 1 isoform X4 [K04958]
- ITPR2 (101113317): inositol 1,4,5-trisphosphate receptor type 2 isoform X2 [K04959]
- ITPR3 (114109674): inositol 1,4,5-trisphosphate receptor type 3 isoform X2 [K04960]
- TRPV2 (101117259): transient receptor potential cation channel subfamily V member 2 [K04971]
- TRPV3 (101121868): transient receptor potential cation channel subfamily V member 3 isoform X3 [K04972]
- TRPV4 (101113534): transient receptor potential cation channel subfamily V member 4 isoform X1 [K04973]
- TRPM8 (101104537): transient receptor potential cation channel subfamily M member 8 isoform X1 [K04983]
- TRPA1 (101115717): transient receptor potential cation channel subfamily A member 1 [K04984]
- TRPV1 (101110158): transient receptor potential cation channel subfamily V member 1 [K05222]
- IGF1 (443318): insulin-like growth factor I precursor [K05459]
- SRC (101103084): proto-oncogene tyrosine-protein kinase Src isoform X1 [K05704; EC 2.7.10.2]
- PLCB1 (101103585): 1-phosphatidylinositol 4,5-bisphosphate phosphodiesterase beta-1 isoform X1 [K05858; EC 3.1.4.11]
- PLCB4 (101106864): 1-phosphatidylinositol 4,5-bisphosphate phosphodiesterase beta-4 isoform X9 [K05858; EC 3.1.4.11]
- PLCB2 (101113074): 1-phosphatidylinositol 4,5-bisphosphate phosphodiesterase beta-2 isoform X1 [K05858; EC 3.1.4.11]
- PLCB3 (101116105): 1-phosphatidylinositol 4,5-bisphosphate phosphodiesterase beta-3 [K05858; EC 3.1.4.11]
- PLCG2 (101122126): 1-phosphatidylinositol 4,5-bisphosphate phosphodiesterase gamma-2 isoform X1 [K05859; EC 3.1.4.11]
- PRKCD (101107639): protein kinase C delta type isoform X1 [K06068; EC 2.7.11.13]
- PPP1CC (101106284): serine/threonine-protein phosphatase PP1-gamma catalytic subunit [K06269; EC 3.1.3.16]
- PPP1CA (101119264): serine/threonine-protein phosphatase PP1-alpha catalytic subunit [K06269; EC 3.1.3.16]
- PPP1CB (101123197): serine/threonine-protein phosphatase PP1-beta catalytic subunit [K06269; EC 3.1.3.16]
- CYP2C19 (100534653): cytochrome P450 2C19 [K07413; EC 1.14.14.1]
- CYP2C18 (100568290): cytochrome P450 2C18 isoform X2 [K07413; EC 1.14.14.1]
- 101106641: cytochrome P450 2C19-like isoform X2 [K07413; EC 1.14.14.1]
- 101107056: cytochrome P450 2C19-like [K07413; EC 1.14.14.1]
- 101107486: cytochrome P450 2C31-like isoform X1 [K07413; EC 1.14.14.1]
- 101120535: LOW QUALITY PROTEIN: cytochrome P450 2C23-like [K07413; EC 1.14.14.1]
- 101121563: cytochrome P450 2J2 isoform X1 [K07418; EC 1.14.14.1, 1.14.14.73, 1.14.14.74, 1.14.14.75]
- 101121820: cytochrome P450 2J2-like isoform X1 [K07418; EC 1.14.14.1, 1.14.14.73, 1.14.14.74, 1.14.14.75]
- CYP2J (768095): cytochrome P450, family 2, subfamily J [K07418; EC 1.14.14.1, 1.14.14.73, 1.14.14.74, 1.14.14.75]
- 101105610: taurochenodeoxycholic 6 alpha-hydroxylase-like isoform X1 [K07425; EC 1.14.14.80]
- 114114831: taurochenodeoxycholic 6 alpha-hydroxylase-like isoform X2 [K07425; EC 1.14.14.80]
- 114114832: taurochenodeoxycholic 6 alpha-hydroxylase-like isoform X2 [K07425; EC 1.14.14.80]
- ADCY1 (101117327): adenylate cyclase type 1 isoform X1 [K08041; EC 4.6.1.1]
- ADCY2 (101102089): adenylate cyclase type 2 [K08042; EC 4.6.1.1]
- ADCY3 (101108203): adenylate cyclase type 3 isoform X1 [K08043; EC 4.6.1.1]
- ADCY4 (101119139): adenylate cyclase type 4 isoform X1 [K08044; EC 4.6.1.1]
- ADCY5 (105602258): adenylate cyclase type 5 [K08045; EC 4.6.1.1]
- ADCY6 (101105735): adenylate cyclase type 6 isoform X2 [K08046; EC 4.6.1.1]
- ADCY7 (101112667): adenylate cyclase type 7 isoform X7 [K08047; EC 4.6.1.1]
- ADCY8 (101121944): adenylate cyclase type 8 isoform X1 [K08048; EC 4.6.1.1]
- ADCY9 (101122401): adenylate cyclase type 9 [K08049; EC 4.6.1.1]
- PLA2G4A (101111472): cytosolic phospholipase A2 [K16342; EC 3.1.1.4]
- PLA2G4B (101115372): cytosolic phospholipase A2 beta isoform X1 [K16342; EC 3.1.1.4]
- PLA2G4E (101115878): cytosolic phospholipase A2 epsilon isoform X2 [K16342; EC 3.1.1.4]
- PLA2G4D (101116150): cytosolic phospholipase A2 delta isoform X1 [K16342; EC 3.1.1.4]
- PLA2G4F (101116403): cytosolic phospholipase A2 zeta isoform X1 [K16342; EC 3.1.1.4]
- PLA2G6 (101103799): 85/88 kDa calcium-independent phospholipase A2 isoform X1 [K16343; EC 3.1.1.4]
- PRKCE (101110314): protein kinase C epsilon type isoform X2 [K18050; EC 2.7.11.13]
- PRKCH (101105574): protein kinase C eta type isoform X1 [K18051; EC 2.7.11.13]
- PRKCQ (101113426): protein kinase C theta type isoform X1 [K18052; EC 2.7.11.13]
- PRKCB (101118410): protein kinase C beta type isoform X1 [K19662; EC 2.7.11.13]
- PRKCG (101116423): protein kinase C gamma type [K19663; EC 2.7.11.13]
